# Sulfur relay system - Serpentinimonas maccroryi
KEGG pathway cbab04122
Organism: Serpentinimonas maccroryi (Prokaryotes > Bacteria > Betaproteobacteria > Serpentinimonas)
The steps and any description are KEGG's general ones. This genome's genes are matched to them by orthology.
Class: Genetic Information Processing > Folding, sorting and degradation

Ubiquitin and ubiquitin-like proteins (Ubls) are signalling messengers that control many cellular functions, such as cell proliferation, apoptosis, and DNA repair. It is suggested that Ub-protein modification evolved from prokaryotic sulfurtransfer systems. Molybdenum cofactor (Moco) and thiamin are sulfur-containing cofactors whose biosynthesis includes a key sulfur transfer step that uses unique sulfur carrier proteins, MoaD and ThiS. Ubiquitin, MoaD, and ThiS are all structurally related proteins whose C-termini are activated through adenylation by homologous E1-like enzymes. s2T biosynthesis may share similar chemistry with Moco and thiamin synthesis. In Saccharomyces cerevisiae, Urm1 and Uba4 function as part of a ubl protein conjugation system, though they have sequence homology to bacterial sulfur-transfer enzymes and the ability to function in sulfur transfer.

Interactions and regulation (reference wiring, genes placed by orthology):
iscS activates SMCB_0486 [tusA].
SMCB_1275 [moaD] binds SMCB_1233 [moeB].
SMCB_1275 [moaD] activates SMCB_1274 [MOCS2B].
iscS activates SMCB_1233 [moeB].

Genes:
iscS (SMCB_0428): cysteine sulfinate desulfinase/cysteine desulfurase and related enzyme [K04487; EC 2.8.1.7]
SMCB_0486: predicted redox protein, regulator of disulfide bond formation [K04085; EC 2.8.1.-]
mnmA (SMCB_2258): predicted tRNA(5-methylaminomethyl-2-thiouridylate) methyltransferase, contains the PP-loop ATPase domain [K00566; EC 2.8.1.13]
SMCB_1274: molybdopterin converting factor, large subunit [K03635; EC 2.8.1.12]
moaA (SMCB_1499): molybdenum cofactor biosynthesis enzyme [K03639; EC 4.1.99.22]
SMCB_1275: molybdopterin converting factor, small subunit [K03636]
SMCB_1233: dinucleotide-utilizing enzyme involved in molybdopterin and thiamine biosynthesis family 2 [K21029; EC 2.7.7.80]
moaC (SMCB_0111): molybdenum cofactor biosynthesis enzyme [K03637; EC 4.6.1.17]
mogA (SMCB_0352): molybdopterin biosynthesis enzyme [K03831; EC 2.7.7.75]
SMCB_1257: sulfur transfer protein involved in thiamine biosynthesis [K03154]
